Fatty Acid Metabolism in Actinomadura meyerae DSM 44715
Subsystem of EMBL GEMs Actinomadura meyerae DSM 44715, a genome-scale metabolic model of Actinomadura meyerae DSM 44715. It holds 12 reactions and 8 genes.
The model file names no subsystems; reactions are grouped by the subsystem or pathway that their identifiers have in BiGG, VMH, KEGG or MetaCyc, so a group may be only a fragment of its pathway.

reaction | equation | compartment | EC | gene rule | PMID
Palmitoyl CoA desaturase  n C160CoA   n C161CoA | H+ + NADPH + O2 + Palmitoyl-CoA (n-C16:0CoA) → 2 H2O + Hexadecenoyl-CoA (n-C16:1CoA) + NADP+ | cytosol | 1.14.19.1 | WP_089325157.1 | -
Stearoyl CoA desaturase  n C180CoA   n C181CoA | H+ + NADPH + O2 + Stearoyl-CoA (n-C18:0CoA) → 2 H2O + NADP+ + Octadecenoyl-CoA (n-C18:1CoA) | cytosol | 1.14.19.1 | WP_089324870.1 | -
FAO10 | ATP + 9 CoA + 7 FAD + 8 H2O + 8 NAD+ + Octadecenoate (n-C18:1) → 9 Acetyl-CoA + AMP + 7 FADH2 + 8 H+ + 8 NADH + Diphosphate | cytosol | - | WP_089325755.1 and WP_089326597.1 and WP_089326653.1 and WP_089326660.1 | -
FAO11 | ATP + 8 CoA + 6 FAD + 7 H2O + Hexadecenoate (n-C16:1) + 7 NAD+ → 8 Acetyl-CoA + AMP + 6 FADH2 + 7 H+ + 7 NADH + Diphosphate | cytosol | - | WP_089325755.1 and WP_089326597.1 and WP_089326653.1 and WP_089326660.1 | -
Fatty acid synthase  n C140 | Dodecanoate (n-C12:0) + 3 H+ + Malonyl-CoA + 2 NADPH → CO2 + CoA + H2O + 2 NADP+ + Tetradecanoate (n-C14:0) | cytosol | 2.3.1.85 | WP_089327560.1 | -
Fatty acid oxidation (tetradecanoate) | ATP + 7 CoA + 6 FAD + 6 H2O + 6 NAD+ + Tetradecanoate (n-C14:0) → 7 Acetyl-CoA + AMP + 6 FADH2 + 6 H+ + 6 NADH + Diphosphate | cytosol | - | WP_089325755.1 and WP_089326597.1 and WP_089326653.1 and WP_089326660.1 | -
PLCD | H2O + Phosphatidyl 1D myo inositol → 1,2-Diacyl-sn-glycerol (dihexadecanoyl, n-C16:0) + H+ + 1D-myo-Inositol 1-phosphate | cytosol | - | WP_089329993.1 | -
PLIPA1E160 | H2O + Phosphatidylethanolamine (dihexadecanoyl, n-C16:0) → 2-Acyl-sn-glycero-3-phosphoethanolamine (n-C16:0) + H+ + Hexadecanoate (n-C16:0) | cytosol | 3.1.1.32 | - | -
Fatty acid oxidation (n-C16:0) | ATP + 8 CoA + 7 FAD + 7 H2O + Hexadecanoate (n-C16:0) + 7 NAD+ → 8 Acetyl-CoA + AMP + 7 FADH2 + 7 H+ + 7 NADH + Diphosphate | cytosol | - | WP_089325755.1 and WP_089326597.1 and WP_089326653.1 and WP_089326660.1 | -
PLIPA1E180 | H2O + Phosphatidylethanolamine (dioctadecanoyl, n-C18:0) → 2-Acyl-sn-glycero-3-phosphoethanolamine (n-C18:0) + H+ + Octadecanoate (n-C18:0) | cytosol | 3.1.1.32 | - | -
Fatty acid oxidation (octadecanoate) | ATP + 9 CoA + 8 FAD + 8 H2O + 8 NAD+ + Octadecanoate (n-C18:0) → 9 Acetyl-CoA + AMP + 8 FADH2 + 8 H+ + 8 NADH + Diphosphate | cytosol | - | WP_089325755.1 and WP_089326597.1 and WP_089326653.1 and WP_089326660.1 | -
FAS200 | 3 H+ + Malonyl-CoA + 2 NADPH + Octadecanoate (n-C18:0) → CO2 + CoA + H2O + 2 NADP+ + Arachidic acid | cytosol | - | - | -

Genes: WP_089325157.1, WP_089324870.1, WP_089325755.1, WP_089326597.1, WP_089326653.1, WP_089326660.1, WP_089327560.1, WP_089329993.1